[NiFe] hydrogenase maturation in Thermofilum pendens Hrk 5

Class: Protein modification. Proteins placed by automatic annotation (unreviewed entries).

Member. Genes: Tpen_0318 (A1RWZ7)
  C-terminal L-cysteinyl-[HypE protein] + carbamoyl phosphate + ATP + H2O = C-terminal S-carboxamide-L-cysteinyl-[HypE protein] + AMP + phosphate + diphosphate + H(+) [RHEA:55636]
